1-deoxy-D-xylulose 5-phosphate biosynthesis in Polarella glacialis

Class: Metabolic intermediate biosynthesis. Proteins placed by automatic annotation (unreviewed entries).

Other members. Genes: PGLA1383_LOCUS4772 (A0A813DK32), PGLA1383_LOCUS27166 (A0A813FC36)
